Pathway: Base excision repair - Pyrobaculum neutrophilum
KEGG pathway tne03410
Organism: Pyrobaculum neutrophilum (Prokaryotes > Archaea > Thermoproteota > Pyrobaculum)
Derived from the reference map by orthology, which does not show that the pathway is active here.
Class: Genetic Information Processing > Replication and repair

Base excision repair (BER) is the predominant DNA damage repair pathway for the processing of small base lesions, derived from oxidation and alkylation damages. BER is normally defined as DNA repair initiated by lesion-specific DNA glycosylases and completed by either of the two sub-pathways: short-patch BER where only one nucleotide is replaced and long-patch BER where 2-13 nucleotides are replaced. Each sub-pathway of BER relies on the formation of protein complexes that assemble at the site of the DNA lesion and facilitate repair in a coordinated fashion. This process of complex formation appears to provide an increase in specificity and efficiency to the BER pathway, thereby facilitating the maintenance of genome integrity by preventing the accumulation of highly toxic repair intermediates.

Genes
  Tneu_0093: DNA-(apurinic or apyrimidinic site) lyase [K10773; EC 3.2.2.-, 4.2.99.18]
  Tneu_0431: HhH-GPD family protein [K03575; EC 3.2.2.31]
  Tneu_1682: proliferating cell nuclear antigen PcnA [K04802]
  Tneu_1995: Proliferating cell nuclear antigen, PCNA [K04802]
  Tneu_1985: XPG I domain protein [K04799; EC 3.1.-.-]
  Tneu_0068: DNA ligase I, ATP-dependent Dnl1 [K10747; EC 6.5.1.1, 6.5.1.6, 6.5.1.7]
  Tneu_1169: Uracil-DNA glycosylase superfamily [K21929; EC 3.2.2.27]
  Tneu_1948: phage SPO1 DNA polymerase-related protein [K21929; EC 3.2.2.27]
  Tneu_1593: Xylose isomerase domain protein TIM barrel [K01151; EC 3.1.21.2]
  Tneu_1865: phosphoesterase DHHA1 [K07462; EC 3.1.-.-]
